Urea degradation in Vibrio hangzhouensis

Class: Nitrogen metabolism. Proteins placed by automatic annotation (unreviewed entries).

Sub-pathway: CO(2) and NH(3) from urea (urease route)
Step 1 of 1: urease (EC 3.5.1.5). Genes: ureC (SAMN04488244_10470, A0A1H5V679), ureA (SAMN04488244_10472, A0A1H5V6C3), ureB (SAMN04488244_10471, A0A1H5V6M8)
  urea + 2 H2O + H(+) = hydrogencarbonate + 2 NH4(+) [RHEA:20557]
